EMBL GEMs Desulfosporosinus meridiei DSM 13257: Glycine, serine, alanine, and threonine metabolism
Organism: Desulfosporosinus meridiei DSM 13257
4 reactions and 6 genes.
The model file names no subsystems; reactions are grouped by the subsystem or pathway that their identifiers have in BiGG, VMH, KEGG or MetaCyc, so a group may be only a fragment of its pathway.

reaction | equation | compartment | EC | gene rule | PMID
GLYATi: Glycine C acetyltransferase  irreversible | L-2-Amino-3-oxobutanoate + CoA -> Acetyl-CoA + Glycine | cytosol | 2.3.1.37 | WP_014902964.1 | -
HSDx | L-Homoserine + NAD+ <-> L-Aspartate 4-semialdehyde + H+ + NADH | cytosol | 1.1.1.3 | WP_085931662.1 | -
THRA2i: L-allo-Threonine Aldolase | L-Allo-threonine -> Acetaldehyde + Glycine | cytosol | 4.1.2.5 | WP_014902328.1 or WP_014904136.1 | -
THRAi: Threonine aldolase | L-Threonine -> Acetaldehyde + Glycine | cytosol | 4.1.2.5 | WP_014902328.1 or WP_014902923.1 or WP_014904136.1 or WP_014905276.1 | -